Anaplerotic Reactions in Stenotrophomonas daejeonensis JCM 16244
Subsystem of EMBL GEMs Stenotrophomonas daejeonensis JCM 16244, a genome-scale metabolic model of Stenotrophomonas daejeonensis JCM 16244. It holds 6 reactions and 6 genes.
The model file names no subsystems; reactions are grouped by the subsystem or pathway that their identifiers have in BiGG, VMH, KEGG or MetaCyc, so a group may be only a fragment of its pathway.

- Isocitrate -> Glyoxylate + Succinate in the cytosol. Isocitrate lyase (EC 4.1.3.1), encoded by WP_057640357.1.
- Acetyl-CoA + Glyoxylate + H2O -> CoA + H+ + L-Malate in the cytosol. Malate synthase (EC 2.3.3.9), encoded by WP_057640356.1.
- L-Malate + NADP+ -> CO2 + NADPH + Pyruvate in the cytosol. Malic enzyme (NADP) (EC 1.1.1.40), encoded by WP_057641933.1.
- H2O + Diphosphate -> H+ + 2 Phosphate in the cytosol. Inorganic diphosphatase (EC 3.6.1.1), encoded by WP_057639274.1 or WP_057640604.1.
- H2O + Inorganic triphosphate -> H+ + Phosphate + Diphosphate in the cytosol. Inorganic triphosphatase (EC 3.6.1.25), encoded by WP_057640604.1.
- CO2 + H2O + Phosphoenolpyruvate -> H+ + Oxaloacetate + Phosphate in the cytosol. Phosphoenolpyruvate carboxylase (EC 4.1.1.31), encoded by WP_057640679.1.